# Propanoate metabolism - Rickettsia rickettsii Iowa
KEGG pathway rrj00640
Organism: Rickettsia rickettsii Iowa (Prokaryotes > Bacteria > Alphaproteobacteria > Rickettsia)
The steps and any description are KEGG's general ones. This genome's genes are matched to them by orthology.
Class: Metabolism > Carbohydrate metabolism

[Reactions]
Propanoyl-CoA => (S)-Methylmalonyl-CoA. ATP + Propanoyl-CoA + HCO3- <=> ADP + Orthophosphate + (S)-Methylmalonyl-CoA (R01859, EC 6.4.1.3). Catalysed by propionyl-CoA carboxylase alpha subunit: RrIowa_1135; propionyl-CoA carboxylase beta subunit: RrIowa_1136.
Enzyme N6-(dihydrolipoyl)lysine => Enzyme N6-(lipoyl)lysine. Enzyme N6-(dihydrolipoyl)lysine + NAD+ <=> Enzyme N6-(lipoyl)lysine + NADH + H+ (R07618, EC 1.8.1.4). Catalysed by dihydrolipoyl dehydrogenase: RrIowa_0912, RrIowa_1449.
Succinate <=> Succinyl-CoA. ATP + Succinate + CoA <=> ADP + Orthophosphate + Succinyl-CoA (R00405, EC 6.2.1.5). Catalysed by succinyl-CoA synthetase alpha subunit: RrIowa_0712; succinyl-CoA synthetase beta subunit: RrIowa_0713.
